Nitrogen metabolism in Candida maltosa Xu316

Class: Energy metabolism. Proteins placed by automatic annotation (unreviewed entries).

Member: glutamate synthase (NADH) (EC 1.4.1.14). Genes: G210_4311 (M3HE63)
  2 L-glutamate + NAD(+) = L-glutamine + 2-oxoglutarate + NADH + H(+) [RHEA:13753]
